# Glyma.03G023000 targets

Organism: Glycine max
Source: PlantRegMap
Method: promoter scan with the factor's binding motif, no further support

Genes with the motif in their promoter (1228):
Glyma.06G152900, Glyma.05G107900, Glyma.06G081800, Glyma.12G176500, Glyma.03G001000, Glyma.02G142600, Glyma.19G153500, Glyma.09G003000, Glyma.04G201800, Glyma.16G077700, Glyma.18G066400, Glyma.06G040500, Glyma.08G283600, Glyma.12G085600, Glyma.09G207800, Glyma.15G190500, Glyma.01G024000, Glyma.07G223300, Glyma.07G051100, Glyma.06G027800, Glyma.18G113800, Glyma.13G245600, Glyma.11G199800, Glyma.03G168100, Glyma.19G065900,
Glyma.04G135700, Glyma.19G057300, Glyma.12G118200, Glyma.07G156700, Glyma.20G152000, Glyma.08G316700, Glyma.10G152800, Glyma.17G227400, Glyma.02G174300, Glyma.07G137000, Glyma.09G022500, Glyma.13G265200, Glyma.10G088700, Glyma.16G164000, Glyma.19G026700, Glyma.08G229400, Glyma.12G156600, Glyma.02G171100, Glyma.17G020100, Glyma.14G070100, Glyma.04G053100, Glyma.01G187100, Glyma.07G087000, Glyma.09G104200, Glyma.10G226900,
Glyma.06G222700, Glyma.17G191100, Glyma.12G118000, Glyma.09G021000, Glyma.06G003300, Glyma.U023300, Glyma.03G165400, Glyma.08G096600, Glyma.19G130300, Glyma.01G014200, Glyma.19G051000, Glyma.08G079200, Glyma.11G233200, Glyma.18G124800, Glyma.17G081200, Glyma.16G099000, Glyma.13G333900, Glyma.08G322500, Glyma.11G075900, Glyma.12G210300, Glyma.10G027600, Glyma.01G173200, Glyma.18G099100, Glyma.18G238000, Glyma.11G209600,
Glyma.06G027900, Glyma.08G010300, Glyma.16G203400, Glyma.11G010800, Glyma.05G131600, Glyma.19G101800, Glyma.08G329300, Glyma.09G230800, Glyma.09G228300, Glyma.14G160600, Glyma.04G154700, Glyma.14G020800, Glyma.15G195200, Glyma.20G189000, Glyma.14G065300, Glyma.08G294500, Glyma.16G186000, Glyma.16G174500, Glyma.06G077800, Glyma.12G164800, Glyma.16G050100, Glyma.12G062700, Glyma.U040100, Glyma.07G122700, Glyma.03G104700,
Glyma.U004300, Glyma.03G093200, Glyma.15G120700, Glyma.12G152500, Glyma.03G252100, Glyma.18G053000, Glyma.20G027300, Glyma.02G270700, Glyma.02G114500, Glyma.07G127800, Glyma.04G185300, Glyma.19G031700, Glyma.04G094600, Glyma.08G187000, Glyma.16G072100, Glyma.10G032900, Glyma.06G297300, Glyma.03G124400, Glyma.09G154100, Glyma.06G196900, Glyma.17G232100, Glyma.20G190200, Glyma.12G084200, Glyma.01G208500, Glyma.07G144900,
Glyma.15G233700, Glyma.06G274500, Glyma.08G203600, Glyma.13G068500, Glyma.14G088900, Glyma.03G178300, Glyma.05G174500, Glyma.07G124500, Glyma.19G135000, Glyma.15G034100, Glyma.17G143000, Glyma.19G207600, Glyma.04G250000, Glyma.06G169400, Glyma.08G088500, Glyma.02G143400, Glyma.08G149000, Glyma.16G200700, Glyma.07G172000, Glyma.18G298500, Glyma.08G230200, Glyma.01G162100, Glyma.12G009900, Glyma.06G277400, Glyma.08G332400,
Glyma.09G199300, Glyma.12G141100, Glyma.14G142000, Glyma.16G022800, Glyma.10G129700, Glyma.04G040500, Glyma.05G165300, Glyma.20G220600, Glyma.18G157700, Glyma.16G217600, Glyma.04G120400, Glyma.15G037000, Glyma.19G026200, Glyma.12G045600, Glyma.08G043500, Glyma.05G100300, Glyma.20G154500, Glyma.05G189600, Glyma.15G249300, Glyma.11G191900, Glyma.19G088900, Glyma.10G167800, Glyma.20G183300, Glyma.05G045700, Glyma.11G233100,
Glyma.20G175800, Glyma.13G114500, Glyma.03G034700, Glyma.08G057100, Glyma.15G095700, Glyma.13G266600, Glyma.16G067500, Glyma.07G221700, Glyma.12G079600, Glyma.13G183500, Glyma.16G047500, Glyma.02G059900, Glyma.13G018100, Glyma.20G237200, Glyma.11G020400, Glyma.16G114300, Glyma.02G178900, Glyma.09G033800, Glyma.18G172900, Glyma.06G009900, Glyma.06G087100, Glyma.05G193900, Glyma.04G212000, Glyma.09G107300, Glyma.13G302200,
Glyma.01G034100, Glyma.08G202700, Glyma.09G067500, Glyma.20G186700, Glyma.14G223700, Glyma.05G017700, Glyma.02G264800, Glyma.20G020600, Glyma.09G168300, Glyma.12G128100, Glyma.03G131300, Glyma.14G041900, Glyma.13G011800, Glyma.06G216400, Glyma.20G204100, Glyma.19G026600, Glyma.13G166100, Glyma.04G108300, Glyma.17G143700, Glyma.18G162900, Glyma.19G052600, Glyma.08G126600, Glyma.06G204900, Glyma.18G193700, Glyma.13G158000,
Glyma.10G161400, Glyma.04G125000, Glyma.15G258400, Glyma.12G119000, Glyma.12G034400, Glyma.18G191500, Glyma.19G074100, Glyma.07G211000, Glyma.16G012600, Glyma.11G061000, Glyma.05G056800, Glyma.08G343600, Glyma.16G158000, Glyma.13G086500, Glyma.06G292800, Glyma.01G059900, Glyma.04G137400, Glyma.09G097700, Glyma.13G123500, Glyma.03G051300, Glyma.10G224900, Glyma.17G261700, Glyma.20G196900, Glyma.08G248300, Glyma.10G067000,
Glyma.12G210000, Glyma.19G184100, Glyma.18G085400, Glyma.09G048100, Glyma.10G116700, Glyma.19G054900, Glyma.09G267400, Glyma.14G215600, Glyma.08G345300, Glyma.18G302200, Glyma.03G133900, Glyma.03G242800, Glyma.10G270200, Glyma.10G297100, Glyma.17G192900, Glyma.04G188600, Glyma.13G191000, Glyma.11G192300, Glyma.19G150100, Glyma.15G176000, Glyma.07G060900, Glyma.05G225400, Glyma.12G043900, Glyma.09G121900, Glyma.02G108700,
Glyma.06G294500, Glyma.18G121600, Glyma.02G124400, Glyma.03G105100, Glyma.17G097400, Glyma.06G081700, Glyma.11G171000, Glyma.02G266600, Glyma.05G060900, Glyma.10G163200, Glyma.09G127700, Glyma.18G052100, Glyma.01G049500, Glyma.15G045600, Glyma.01G240800, Glyma.16G012900, Glyma.20G211100, Glyma.06G280000, Glyma.07G123700, Glyma.07G081200, Glyma.09G233700, Glyma.07G264400, Glyma.06G302500, Glyma.17G057500, Glyma.18G109800,
Glyma.02G122900, Glyma.04G135600, Glyma.05G198600, Glyma.17G077500, Glyma.07G129800, Glyma.01G123400, Glyma.05G064500, Glyma.02G031100, Glyma.20G244600, Glyma.13G064600, Glyma.06G189900, Glyma.07G175500, Glyma.13G353000, Glyma.04G114900, Glyma.04G088500, Glyma.13G140700, Glyma.07G272300, Glyma.10G296100, Glyma.08G061000, Glyma.19G109900, Glyma.07G010300, Glyma.13G301500, Glyma.13G246700, Glyma.17G238200, Glyma.06G210200,
Glyma.20G248700, Glyma.09G075100, Glyma.13G014600, Glyma.05G235000, Glyma.01G120500, Glyma.06G311200, Glyma.11G108200, Glyma.01G034900, Glyma.07G263800, Glyma.08G002400, Glyma.13G088700, Glyma.07G044300, Glyma.02G034800, Glyma.19G152800, Glyma.01G223300, Glyma.20G138700, Glyma.13G013700, Glyma.01G023800, Glyma.07G189700, Glyma.04G165600, Glyma.07G108200, Glyma.10G222800, Glyma.09G158100, Glyma.18G176400, Glyma.13G012200,
Glyma.13G112700, Glyma.01G089500, Glyma.07G041100, Glyma.17G099700, Glyma.U007200, Glyma.08G296400, Glyma.14G195400, Glyma.07G082600, Glyma.10G144500, Glyma.04G177200, Glyma.04G046400, Glyma.20G211000, Glyma.15G112100, Glyma.19G075100, Glyma.18G180300, Glyma.06G216700, Glyma.06G255300, Glyma.08G265900, Glyma.13G268800, Glyma.17G007700, Glyma.02G199700, Glyma.13G131300, Glyma.20G069300, Glyma.02G308400, Glyma.06G137800,
Glyma.16G140500, Glyma.05G113300, Glyma.04G096700, Glyma.15G030600, Glyma.12G188800, Glyma.06G261300, Glyma.12G226200, Glyma.10G041700, Glyma.13G192700, Glyma.01G011400, Glyma.10G252300, Glyma.09G226900, Glyma.08G316400, Glyma.10G147800, Glyma.08G313500, Glyma.08G044700, Glyma.05G158800, Glyma.04G095200, Glyma.14G085100, Glyma.13G144200, Glyma.02G048300, Glyma.05G246200, Glyma.17G238300, Glyma.10G014900, Glyma.09G270400,
Glyma.05G079400, Glyma.08G262200, Glyma.06G019700, Glyma.07G258500, Glyma.11G043100, Glyma.12G075500, Glyma.11G191300, Glyma.17G238100, Glyma.11G154200, Glyma.08G245700, Glyma.19G133600, Glyma.03G201800, Glyma.19G072400, Glyma.01G008000, Glyma.10G121900, Glyma.17G068300, Glyma.20G212500, Glyma.02G053000, Glyma.10G297600, Glyma.04G221900, Glyma.19G065400, Glyma.06G309800, Glyma.04G253200, Glyma.10G119200, Glyma.13G352500,
Glyma.08G146000, Glyma.14G209300, Glyma.05G214500, Glyma.10G290800, Glyma.19G097000, Glyma.08G350700, Glyma.07G152100, Glyma.04G206200, Glyma.19G236200, Glyma.03G261500, Glyma.14G067100, Glyma.11G155100, Glyma.10G260500, Glyma.03G098400, Glyma.02G172500, Glyma.20G095200, Glyma.09G168800, Glyma.09G030200, Glyma.10G212400, Glyma.12G063600, Glyma.12G025900, Glyma.10G126400, Glyma.15G130400, Glyma.04G059400, Glyma.04G081300,
Glyma.04G203400, Glyma.14G156100, Glyma.16G178700, Glyma.05G200600, Glyma.17G014200, Glyma.02G049100, Glyma.14G139400, Glyma.02G051800, Glyma.07G212400, Glyma.02G197900, Glyma.09G016100, Glyma.05G015500, Glyma.06G205300, Glyma.06G206400, Glyma.20G114600, Glyma.06G177100, Glyma.03G258200, Glyma.08G322100, Glyma.12G097200, Glyma.06G124700, Glyma.10G161600, Glyma.02G060800, Glyma.19G196100, Glyma.08G015600, Glyma.07G176600,
Glyma.12G112200, Glyma.17G231400, Glyma.13G010400, Glyma.07G233500, Glyma.17G082000, Glyma.15G171400, Glyma.05G213700, Glyma.04G204900, Glyma.18G004000, Glyma.01G189600, Glyma.14G078900, Glyma.18G072700, Glyma.03G066600, Glyma.08G280900, Glyma.05G222800, Glyma.09G232200, Glyma.19G116600, Glyma.03G247700, Glyma.14G088600, Glyma.19G229300, Glyma.18G019500, Glyma.03G204700, Glyma.18G239400, Glyma.12G111200, Glyma.13G043600,
Glyma.10G162400, Glyma.08G278600, Glyma.02G138200, Glyma.06G189500, Glyma.20G142500, Glyma.07G171700, Glyma.12G136200, Glyma.05G146400, Glyma.04G006300, Glyma.18G206300, Glyma.01G170500, Glyma.18G175500, Glyma.06G036100, Glyma.06G063300, Glyma.07G153500, Glyma.03G248100, Glyma.01G182400, Glyma.08G206700, Glyma.15G272500, Glyma.06G307600, Glyma.17G254900, Glyma.09G022100, Glyma.05G012300, Glyma.01G056400, Glyma.20G240200,
Glyma.02G093500, Glyma.03G210400, Glyma.13G158500, Glyma.08G042400, Glyma.08G215900, Glyma.03G042600, Glyma.05G097500, Glyma.01G121600, Glyma.07G255700, Glyma.06G265500, Glyma.07G093700, Glyma.18G125800, Glyma.12G054600, Glyma.03G050100, Glyma.17G196400, Glyma.16G183900, Glyma.08G030900, Glyma.03G042700, Glyma.10G128500, Glyma.15G219100, Glyma.10G212900, Glyma.06G000100, Glyma.08G068600, Glyma.13G175400, Glyma.04G067900,
Glyma.15G218800, Glyma.14G105600, Glyma.06G136400, Glyma.12G165500, Glyma.18G087100, Glyma.11G048000, Glyma.18G272800, Glyma.18G025300, Glyma.20G038400, Glyma.11G207700, Glyma.13G239500, Glyma.05G201200, Glyma.10G140700, Glyma.08G090500, Glyma.03G232300, Glyma.05G069500, Glyma.07G101800, Glyma.01G093000, Glyma.19G258900, Glyma.04G107900, Glyma.18G107800, Glyma.03G110000, Glyma.10G178900, Glyma.08G297200, Glyma.13G330900,
Glyma.09G149000, Glyma.10G184300, Glyma.11G155900, Glyma.01G139800, Glyma.05G237500, Glyma.08G359700, Glyma.07G046500, Glyma.06G091000, Glyma.19G026800, Glyma.16G077400, Glyma.18G288900, Glyma.15G001200, Glyma.09G214400, Glyma.07G112900, Glyma.07G187400, Glyma.04G037800, Glyma.15G214500, Glyma.14G138800, Glyma.20G061200, Glyma.13G125500, Glyma.20G064800, Glyma.10G031800, Glyma.17G119900, Glyma.06G304800, Glyma.20G080500,
Glyma.10G059800, Glyma.03G225300, Glyma.14G092800, Glyma.15G003100, Glyma.05G150200, Glyma.17G214000, Glyma.05G039700, Glyma.15G138700, Glyma.15G241500, Glyma.09G149400, Glyma.04G011600, Glyma.09G144900, Glyma.09G187200, Glyma.01G183800, Glyma.08G248000, Glyma.04G098100, Glyma.01G091600, Glyma.01G184600, Glyma.12G205600, Glyma.20G016400, Glyma.18G096600, Glyma.18G285800, Glyma.05G090000, Glyma.12G005900, Glyma.18G088400,
Glyma.02G029700, Glyma.12G183300, Glyma.03G113600, Glyma.14G034200, Glyma.11G186100, Glyma.03G092100, Glyma.19G054800, Glyma.13G207600, Glyma.04G141600, Glyma.16G041800, Glyma.08G135300, Glyma.20G055800, Glyma.11G211200, Glyma.11G226700, Glyma.20G203600, Glyma.18G170300, Glyma.08G067300, Glyma.19G136200, Glyma.15G078900, Glyma.13G191300, Glyma.11G044200, Glyma.09G227800, Glyma.12G098700, Glyma.02G182400, Glyma.03G055600,
Glyma.13G148600, Glyma.04G145700, Glyma.15G090000, Glyma.02G213900, Glyma.01G081400, Glyma.13G111500, Glyma.02G098300, Glyma.08G123700, Glyma.13G009100, Glyma.18G037800, Glyma.02G067000, Glyma.08G139100, Glyma.06G274900, Glyma.09G177300, Glyma.06G126500, Glyma.01G205300, Glyma.18G146600, Glyma.15G258100, Glyma.19G114900, Glyma.18G245500, Glyma.13G284700, Glyma.11G030600, Glyma.05G159300, Glyma.07G045500, Glyma.18G209100,
Glyma.14G123200, Glyma.11G120000, Glyma.10G104700, Glyma.14G169000, Glyma.18G089600, Glyma.09G137800, Glyma.16G128400, Glyma.02G018900, Glyma.10G140900, Glyma.19G027600, Glyma.01G097300, Glyma.02G040700, Glyma.02G266400, Glyma.19G062900, Glyma.03G153900, Glyma.15G210200, Glyma.20G035000, Glyma.12G186000, Glyma.09G069100, Glyma.14G209200, Glyma.12G045700, Glyma.13G033600, Glyma.18G026800, Glyma.10G271000, Glyma.07G006100,
Glyma.U037300, Glyma.10G117700, Glyma.12G202600, Glyma.10G068500, Glyma.14G067000, Glyma.14G067700, Glyma.11G172800, Glyma.01G168700, Glyma.04G130700, Glyma.14G013400, Glyma.12G116300, Glyma.18G051200, Glyma.12G219500, Glyma.18G107000, Glyma.20G005700, Glyma.12G139600, Glyma.07G077000, Glyma.10G034400, Glyma.18G218800, Glyma.16G220000, Glyma.10G218700, Glyma.09G044800, Glyma.11G151600, Glyma.19G103700, Glyma.11G151500,
Glyma.18G130400, Glyma.04G215100, Glyma.02G230000, Glyma.15G211600, Glyma.09G237000, Glyma.13G134600, Glyma.08G039000, Glyma.07G167700, Glyma.03G068000, Glyma.14G140800, Glyma.11G048600, Glyma.04G048700, Glyma.01G001300, Glyma.08G172600, Glyma.07G012300, Glyma.02G025900, Glyma.14G021900, Glyma.10G008200, Glyma.10G041600, Glyma.18G268100, Glyma.20G074600, Glyma.01G017200, Glyma.10G177600, Glyma.08G195300, Glyma.11G133400,
Glyma.13G039500, Glyma.12G176200, Glyma.14G083300, Glyma.11G123000, Glyma.18G142800, Glyma.13G256700, Glyma.11G200100, Glyma.13G280200, Glyma.08G167200, Glyma.09G084100, Glyma.15G168000, Glyma.04G252700, Glyma.08G199100, Glyma.06G162500, Glyma.19G024600, Glyma.09G254300, Glyma.16G099100, Glyma.19G190200, Glyma.02G168300, Glyma.15G073700, Glyma.10G090200, Glyma.05G223800, Glyma.13G298600, Glyma.12G190900, Glyma.05G051800,
Glyma.20G224100, Glyma.10G230200, Glyma.09G061700, Glyma.16G056100, Glyma.11G110500, Glyma.17G252000, Glyma.15G105400, Glyma.17G186200, Glyma.15G223100, Glyma.08G152900, Glyma.18G096400, Glyma.08G287300, Glyma.08G190400, Glyma.14G193700, Glyma.07G154200, Glyma.09G114400, Glyma.01G156700, Glyma.08G126100, Glyma.02G244800, Glyma.03G185700, Glyma.02G197700, Glyma.15G268600, Glyma.08G263800, Glyma.13G188200, Glyma.07G102400,
Glyma.05G193200, Glyma.14G061000, Glyma.19G183000, Glyma.09G280900, Glyma.18G275600, Glyma.17G154600, Glyma.19G162200, Glyma.06G027700, Glyma.16G161800, Glyma.10G015600, Glyma.13G321600, Glyma.20G099000, Glyma.10G227800, Glyma.12G194700, Glyma.15G030500, Glyma.15G256800, Glyma.10G061800, Glyma.13G277300, Glyma.09G133300, Glyma.09G248700, Glyma.16G185600, Glyma.19G118200, Glyma.13G078900, Glyma.18G253900, Glyma.10G128100,
Glyma.04G195700, Glyma.12G003100, Glyma.02G151600, Glyma.08G216400, Glyma.02G224100, Glyma.13G099300, Glyma.06G058600, Glyma.08G185800, Glyma.19G211300, Glyma.12G155500, Glyma.06G242400, Glyma.12G082400, Glyma.01G110500, Glyma.02G095000, Glyma.04G248900, Glyma.13G262500, Glyma.08G276400, Glyma.10G014400, Glyma.13G275600, Glyma.04G029000, Glyma.03G045600, Glyma.14G192000, Glyma.01G182700, Glyma.01G103900, Glyma.15G277400,
Glyma.13G324300, Glyma.01G134800, Glyma.03G167600, Glyma.20G181600, Glyma.08G005200, Glyma.15G072600, Glyma.08G190300, Glyma.08G341600, Glyma.16G145800, Glyma.02G132500, Glyma.13G238200, Glyma.12G003800, Glyma.01G197400, Glyma.02G021400, Glyma.03G012100, Glyma.16G218400, Glyma.16G142700, Glyma.18G112000, Glyma.12G142700, Glyma.08G298300, Glyma.06G133900, Glyma.06G196400, Glyma.03G258800, Glyma.11G190100, Glyma.17G142400,
Glyma.09G104100, Glyma.06G286900, Glyma.09G029500, Glyma.12G012100, Glyma.08G223500, Glyma.20G237100, Glyma.13G294300, Glyma.16G188200, Glyma.08G299200, Glyma.06G107700, Glyma.18G030500, Glyma.17G181900, Glyma.04G200600, Glyma.08G236800, Glyma.14G193300, Glyma.08G232900, Glyma.11G137400, Glyma.U041600, Glyma.10G037100, Glyma.17G069700, Glyma.05G144000, Glyma.20G014100, Glyma.12G008100, Glyma.02G141000, Glyma.05G120700,
Glyma.17G239600, Glyma.14G138500, Glyma.06G053300, Glyma.10G030900, Glyma.18G048400, Glyma.16G025500, Glyma.13G117200, Glyma.11G000300, Glyma.13G061700, Glyma.02G260300, Glyma.11G172600, Glyma.09G064900, Glyma.07G115100, Glyma.04G013500, Glyma.03G206000, Glyma.17G209300, Glyma.05G037300, Glyma.10G162200, Glyma.05G194200, Glyma.07G021400, Glyma.05G095600, Glyma.07G155900, Glyma.08G199200, Glyma.08G164700, Glyma.18G107700,
Glyma.01G081900, Glyma.04G003700, Glyma.01G048500, Glyma.11G121800, Glyma.07G140100, Glyma.13G020300, Glyma.14G079900, Glyma.06G146900, Glyma.01G168300, Glyma.02G069900, Glyma.08G231500, Glyma.13G108700, Glyma.06G162800, Glyma.11G072800, Glyma.20G040200, Glyma.08G299300, Glyma.17G135800, Glyma.12G176300, Glyma.10G086100, Glyma.07G019000, Glyma.11G215900, Glyma.19G017800, Glyma.04G126900, Glyma.09G182600, Glyma.06G090600,
Glyma.20G180500, Glyma.08G330900, Glyma.08G225200, Glyma.07G048500, Glyma.07G166600, Glyma.18G180200, Glyma.12G038500, Glyma.02G062700, Glyma.19G250900, Glyma.13G210100, Glyma.10G246600, Glyma.U018100, Glyma.06G026400, Glyma.02G229400, Glyma.07G065100, Glyma.03G178000, Glyma.03G123200, Glyma.19G172000, Glyma.14G058600, Glyma.12G135500, Glyma.01G082400, Glyma.10G148600, Glyma.20G011000, Glyma.10G213800, Glyma.08G123200,
Glyma.03G092000, Glyma.13G174100, Glyma.05G166000, Glyma.10G113200, Glyma.02G041200, Glyma.14G144400, Glyma.01G113900, Glyma.04G197500, Glyma.06G298000, Glyma.01G186400, Glyma.20G076000, Glyma.01G027700, Glyma.11G168600, Glyma.20G212600, Glyma.11G256700, Glyma.10G035700, Glyma.06G209400, Glyma.09G170800, Glyma.01G226800, Glyma.11G081000, Glyma.15G272800, Glyma.01G223100, Glyma.07G218300, Glyma.10G079100, Glyma.02G063300,
Glyma.04G036000, Glyma.02G169600, Glyma.11G112400, Glyma.09G052100, Glyma.U036000, Glyma.06G108800, Glyma.10G047600, Glyma.02G027700, Glyma.02G065300, Glyma.09G244700, Glyma.02G007200, Glyma.04G134800, Glyma.04G236500, Glyma.08G336600, Glyma.19G205500, Glyma.17G083800, Glyma.16G151300, Glyma.08G180700, Glyma.U008600, Glyma.01G197500, Glyma.20G130700, Glyma.10G156300, Glyma.03G230700, Glyma.05G228700, Glyma.U039700,
Glyma.19G203900, Glyma.09G107500, Glyma.13G048800, Glyma.06G059500, Glyma.20G152700, Glyma.15G214300, Glyma.07G017100, Glyma.15G207800, Glyma.13G025400, Glyma.10G187000, Glyma.18G145100, Glyma.20G203500, Glyma.08G240600, Glyma.19G099800, Glyma.20G210300, Glyma.05G196200, Glyma.11G019800, Glyma.05G097200, Glyma.17G203300, Glyma.17G138000, Glyma.18G281100, Glyma.08G168000, Glyma.02G167900, Glyma.13G369000, Glyma.08G188300,
Glyma.16G209600, Glyma.19G120500, Glyma.05G089600, Glyma.07G059800, Glyma.09G282800, Glyma.02G081200, Glyma.18G011900, Glyma.14G137300, Glyma.19G107600, Glyma.05G100200, Glyma.07G217500, Glyma.04G121900, Glyma.05G234200, Glyma.16G181800, Glyma.02G111700, Glyma.09G263600, Glyma.17G141500, Glyma.06G054900, Glyma.04G245100, Glyma.09G195700, Glyma.03G127700, Glyma.03G162800, Glyma.16G143300, Glyma.13G256600, Glyma.06G018800,
Glyma.08G096800, Glyma.06G177000, Glyma.11G100000, Glyma.08G347900, Glyma.14G058000, Glyma.18G076200, Glyma.17G163600, Glyma.09G277600, Glyma.01G000500, Glyma.09G044100, Glyma.06G042900, Glyma.12G216300, Glyma.10G120700, Glyma.02G253000, Glyma.14G129400, Glyma.03G221300, Glyma.15G084900, Glyma.14G158400, Glyma.02G057000, Glyma.20G224800, Glyma.15G057800, Glyma.01G153400, Glyma.13G051300, Glyma.06G227500, Glyma.12G021300,
Glyma.18G086800, Glyma.09G245500, Glyma.12G185300, Glyma.16G036200, Glyma.11G151800, Glyma.20G237500, Glyma.02G201900, Glyma.16G198400, Glyma.20G151400, Glyma.05G137200, Glyma.01G140600, Glyma.05G112500, Glyma.03G024400, Glyma.13G183000, Glyma.16G049300, Glyma.02G115000, Glyma.19G227400, Glyma.12G218100, Glyma.04G054500, Glyma.15G241800, Glyma.02G174800, Glyma.11G189000, Glyma.18G118000, Glyma.04G076600, Glyma.13G304600,
Glyma.15G211900, Glyma.16G034600, Glyma.11G004800, Glyma.07G062300, Glyma.05G105700, Glyma.19G106300, Glyma.08G360400, Glyma.05G196400, Glyma.13G225200, Glyma.08G088800, Glyma.15G025400, Glyma.20G199700, Glyma.10G081000, Glyma.20G144100, Glyma.13G092000, Glyma.02G218000, Glyma.05G210500, Glyma.19G134400, Glyma.15G224100, Glyma.06G163600, Glyma.20G076600, Glyma.17G149600, Glyma.17G066200, Glyma.13G116300, Glyma.08G367800,
Glyma.19G092100, Glyma.04G141300, Glyma.02G249600, Glyma.14G171500, Glyma.18G176100, Glyma.17G079300, Glyma.01G229100, Glyma.14G139700, Glyma.08G262500, Glyma.13G355500, Glyma.07G021500, Glyma.13G169800, Glyma.16G133600, Glyma.20G055900, Glyma.08G311100, Glyma.16G062800, Glyma.18G157300, Glyma.19G206100, Glyma.15G108400, Glyma.19G240500, Glyma.06G225300, Glyma.13G291300, Glyma.04G011500, Glyma.13G154900, Glyma.06G239000,
Glyma.11G056900, Glyma.17G230700, Glyma.08G183800, Glyma.17G195100, Glyma.01G159400, Glyma.08G032200, Glyma.04G010000, Glyma.07G077800, Glyma.06G254600, Glyma.07G122800, Glyma.18G163900, Glyma.11G047000, Glyma.12G115700, Glyma.19G220700, Glyma.08G283200, Glyma.13G061300, Glyma.05G029600, Glyma.12G065900, Glyma.04G110200, Glyma.05G179200, Glyma.01G133400, Glyma.11G120500, Glyma.08G248200, Glyma.09G232700, Glyma.16G062900,
Glyma.11G154300, Glyma.20G020700, Glyma.03G209600, Glyma.06G202700, Glyma.10G090300, Glyma.06G216800, Glyma.19G226000, Glyma.09G055300, Glyma.20G117400, Glyma.09G008700, Glyma.15G128200, Glyma.06G117100, Glyma.03G091200, Glyma.11G084000, Glyma.04G202000, Glyma.09G222800, Glyma.04G245200, Glyma.17G035700, Glyma.20G114700, Glyma.01G018400, Glyma.19G112300, Glyma.19G099600, Glyma.03G159200, Glyma.16G204700, Glyma.18G057200,
Glyma.02G203000, Glyma.10G283200, Glyma.01G122100
